Ether lipid biosynthesis in Peronospora effusa

Class: Glycerolipid metabolism. Proteins placed by automatic annotation (unreviewed entries).

Member: alkylglycerone-phosphate synthase (EC 2.5.1.26). Genes: DD238_005340 (A0A3M6VFH6)
  a long chain fatty alcohol + a 1-acylglycerone 3-phosphate = a 1-O-alkylglycerone 3-phosphate + a long-chain fatty acid + H(+) [RHEA:36171]
